A KEGG organism pathway
Organism: Spiroplasma floricola (Prokaryotes > Bacteria > Mycoplasmatota > Spiroplasma)
Genes are placed on KEGG's reference pathway by orthology. The organism may not use every step.

[Reactions]
* Carbamoyl phosphate => L-Citrulline. Carbamoyl phosphate + L-Ornithine <=> Orthophosphate + L-Citrulline (R01398, EC 2.1.3.3). Catalysed by ornithine carbamoyltransferase: argF (SFLOR_v1c04750).
* Ammonia <=> Carbamoyl phosphate. ATP + Ammonia + HCO3- <=> ADP + Carbamoyl phosphate + H2O (R00150, EC 2.7.2.2). Catalysed by carbamate kinase: arcC (SFLOR_v1c04770).
* L-Arginine <=> L-Citrulline. L-Arginine + H2O <=> L-Citrulline + Ammonia (R00552, EC 3.5.3.6). Catalysed by arginine deiminase: arcA (SFLOR_v1c04740).

This pathway is Arginine biosynthesis - Spiroplasma floricola.
KEGG pathway sfz00220
Class: Metabolism > Amino acid metabolism
